# LEUCINE_RICH_REPEAT_KINASE_VI_PPC:1.15.2

Organism: Gossypium arboreum
Source: PlantGSEA

PPC:1.15.2 Leucine Rich Repeat Kinase VI

Genes (4):
Cotton_A_08056, Cotton_A_27266, Cotton_A_34347, Cotton_A_35538
